1,4-dihydroxy-2-naphthoate biosynthesis in Ktedonobacter racemifer DSM 44963

Class: Quinol/quinone metabolism. Proteins placed by automatic annotation (unreviewed entries).

Sub-pathway: 1,4-dihydroxy-2-naphthoate from chorismate
Step 2 of 7: 2-succinyl-5-enolpyruvyl-6-hydroxy-3-cyclohexene-1-carboxylic-acid synthase (EC 2.2.1.9). Genes: menD (Krac_8113, D6TLZ8)
  isochorismate + 2-oxoglutarate + H(+) = 5-enolpyruvoyl-6-hydroxy-2-succinyl-cyclohex-3-ene-1-carboxylate + CO2 [RHEA:25593]
Step 3 of 7: 2-succinyl-6-hydroxy-2,4-cyclohexadiene-1-carboxylate synthase (EC 4.2.99.20). Genes: menH (Krac_8114, D6TLZ9)
  5-enolpyruvoyl-6-hydroxy-2-succinyl-cyclohex-3-ene-1-carboxylate = (1R,6R)-6-hydroxy-2-succinyl-cyclohexa-2,4-diene-1-carboxylate + pyruvate [RHEA:25597]
Step 4 of 7: o-succinylbenzoate synthase (EC 4.2.1.113). Genes: menC (Krac_8116, D6TM01)
  (1R,6R)-6-hydroxy-2-succinyl-cyclohexa-2,4-diene-1-carboxylate = 2-succinylbenzoate + H2O [RHEA:10196]
Step 5 of 7: o-succinylbenzoate--CoA ligase (EC 6.2.1.26). Genes: menE (Krac_8117, D6TM02)
  2-succinylbenzoate + ATP + CoA = 2-succinylbenzoyl-CoA + AMP + diphosphate [RHEA:17009]
Step 6 of 7: 1,4-dihydroxy-2-naphthoyl-CoA synthase (EC 4.1.3.36). Genes: menB (Krac_8115, D6TM00)
  2-succinylbenzoyl-CoA + H(+) = 1,4-dihydroxy-2-naphthoyl-CoA + H2O [RHEA:26562]
